Organism: Corynebacterium kalinowskii. Proteins placed by automatic annotation (unreviewed entries).

Sub-pathway: cob(II)yrinate a,c-diamide from precorrin-2 (aerobic route)
Step 9 of 10: hydrogenobyrinic acid a,c-diamide synthase (glutamine-hydrolyzing) (EC 6.3.5.9). Genes: cobB2 (CKALI_07025, A0A6B8VRM3)
  hydrogenobyrinate + 2 L-glutamine + 2 ATP + 2 H2O = hydrogenobyrinate a,c-diamide + 2 L-glutamate + 2 ADP + 2 phosphate + 2 H(+) [RHEA:12544]

Sub-pathway: adenosylcobalamin from cob(II)yrinate a,c-diamide
Step 2 of 7: corrinoid adenosyltransferase (EC 2.5.1.17). Genes: CKALI_02275 (A0A6B8W0W4)
  2 cob(II)alamin + reduced [electron-transfer flavoprotein] + 2 ATP = 2 adenosylcob(III)alamin + 2 triphosphate + oxidized [electron-transfer flavoprotein] + 3 H(+) [RHEA:28671]
  2 cob(II)yrinate a,c diamide + reduced [electron-transfer flavoprotein] + 2 ATP = 2 adenosylcob(III)yrinate a,c-diamide + 2 triphosphate + oxidized [electron-transfer flavoprotein] + 3 H(+) [RHEA:11528]
Step 5 of 7: adenosylcobinamide-phosphate guanylyltransferase (EC 2.7.7.62); adenosylcobinamide kinase (EC 2.7.1.156). Genes: cobU (CKALI_04025, A0A6B8VJN7)
  adenosylcob(III)inamide phosphate + GTP + H(+) = adenosylcob(III)inamide-GDP + diphosphate [RHEA:22712]
  adenosylcob(III)inamide + GTP = adenosylcob(III)inamide phosphate + GDP + H(+) [RHEA:15765]
  adenosylcob(III)inamide + ATP = adenosylcob(III)inamide phosphate + ADP + H(+) [RHEA:15769]
Step 7 of 7: adenosylcobinamide-GDP ribazoletransferase (EC 2.7.8.26). Genes: cobS (CKALI_04015, A0A6B8V9A5)
  alpha-ribazole + adenosylcob(III)inamide-GDP = adenosylcob(III)alamin + GMP + H(+) [RHEA:16049]
  alpha-ribazole 5'-phosphate + adenosylcob(III)inamide-GDP = adenosylcob(III)alamin 5'-phosphate + GMP + H(+) [RHEA:23560]

Not placed at a step:
Other members. Genes: cobD (CKALI_03810, A0A6B8V970), cbiN (CKALI_04620, A0A6B8V9M7), cobH (CKALI_05545, A0A6B8VG59), cobK (CKALI_05570, A0A6B8VKH7), cbiM (CKALI_04615, A0A6B8VPR2), cobM (CKALI_05575, A0A6B8VSL4), cobL (CKALI_05580, A0A6B8VT99), cobQ (CKALI_07065, A0A6B8VTH0), cobJ (CKALI_05550, A0A6B8VXF6)

Pathway: adenosylcobalamin biosynthesis (cofactor biosynthesis) in Corynebacterium kalinowskii.
